Organism: Isoptericola sediminis. Proteins placed by automatic annotation (unreviewed entries).

Sub-pathway: phenylpyruvate from prephenate
Step 1 of 1: prephenate dehydratase (EC 4.2.1.51). Genes: HLI28_12055 (A0A849K5S7)
  prephenate + H(+) = 3-phenylpyruvate + CO2 + H2O [RHEA:21648]

Pathway: L-phenylalanine biosynthesis (amino-acid biosynthesis) in Isoptericola sediminis.
